L-histidine degradation into L-glutamate in Algoriphagus antarcticus

Class: Amino-acid degradation. Proteins placed by automatic annotation (unreviewed entries).

Sub-pathway: N-formimidoyl-L-glutamate from L-histidine
Step 1 of 3: histidine ammonia-lyase (EC 4.3.1.3). Genes: C8N25_110121 (A0A3E0DWH9)
  L-histidine = trans-urocanate + NH4(+) [RHEA:21232]
Step 2 of 3: urocanate hydratase (EC 4.2.1.49). Genes: C8N25_110123 (A0A3E0DV14)
  4-imidazolone-5-propanoate = trans-urocanate + H2O [RHEA:13101]

Sub-pathway: L-glutamate from N-formimidoyl-L-glutamate (hydrolase route)
Step 1 of 1: formimidoylglutamase (EC 3.5.3.8). Genes: hutG (C8N25_110125, A0A3E0DUT3)
  N-formimidoyl-L-glutamate + H2O = formamide + L-glutamate [RHEA:22492]
